Non-homologous end-joining - Paraburkholderia atlantica CCGE1002
KEGG pathway bge03450
Organism: Paraburkholderia atlantica CCGE1002 (Prokaryotes > Bacteria > Betaproteobacteria > Paraburkholderia)
Genes are placed on KEGG's reference pathway by orthology. The organism may not use every step.
Class: Genetic Information Processing > Replication and repair

[Genes]
- BC1002_5496: Ku protein [K10979]
- BC1002_1424: Ku protein [K10979]
- BC1002_1425: DNA ligase D [K01971; EC 6.5.1.1]
